Pathway: Novobiocin biosynthesis - Varibaculum cambriense
KEGG pathway vcb00401
Organism: Varibaculum cambriense (Prokaryotes > Bacteria > Actinomycetota > Varibaculum)
Derived from the reference map by orthology, which does not show that the pathway is active here.
Class: Metabolism > Biosynthesis of other secondary metabolites

Reactions
- L-Tyrosine <=> 3-(4-Hydroxyphenyl)pyruvate. L-Tyrosine + 2-Oxoglutarate <=> 3-(4-Hydroxyphenyl)pyruvate + L-Glutamate (R00734, EC 2.6.1.1, 2.6.1.9). Catalysed by aspartate aminotransferase: CYK25_000565; histidinol-phosphate aminotransferase: CYK25_006945, hisC (CYK25_010925).
- Prephenate => 3-(4-Hydroxyphenyl)pyruvate. Prephenate + NAD+ <=> 3-(4-Hydroxyphenyl)pyruvate + CO2 + NADH + H+ (R01728, EC 1.3.1.12). Catalysed by prephenate dehydrogenase: CYK25_004205.

Compounds on the reference map, across all species
L-Tyrosine; L-Proline; Prephenate; 3-(4-Hydroxyphenyl)pyruvate; Coumermycin A1; Novobiocin; Clorobiocin; 3-Dimethylallyl-4-hydroxyphenylpyruvate; 3-Dimethylallyl-4-hydroxymandelic acid; 3-Dimethylallyl-4-hydroxybenzoate; 3-Dimethylallyl-4-hydroxybenzaldehyde; 3-Dimethylallyl-beta-hydroxy-L-tyrosyl-[pcp]; L-Tyrosyl-[pcp]; beta-Hydroxy-L-tyrosyl-[pcp]; beta-Keto-L-tyrosyl-[pcp]; 2-Hydroxy-beta-keto-L-tyrosyl-[pcp]; 3-Amino-4,7-dihydroxycoumarin; 3-Amino-4,7-dihydroxy-8-chlorocoumarin; L-Prolyl-[pcp]; Chlorobiocic acid; Novclobiocin 105; Novclobiocin 104; Novobiocic acid; Demethyldecarbamoylnovobiocin; Decarbamoylnovobiocin; 3-Methylpyrrole-2,4-dicarboxylic acid; Coumermic acid; Coumermycin D; dTDP-5-dimethyl-L-lyxose; Pyrrole-2-carbonyl-[pcp]; 8-Demethylnovobiocic acid; 5-[[(4,7-Dihydroxy-2-oxo-2H-1-benzopyran-3-yl)amino]carbonyl]-4-methyl-1H-pyrrole-3-carboxylate

Drugs
- Coumermycin (USAN)

Related pathways
- Arginine and proline metabolism; Phenylalanine, tyrosine and tryptophan biosynthesis; Polyketide sugar unit biosynthesis
